Subunit: LMAN1
Organism: Homo sapiens

Predicted complexes listed under this subunit:
1. CLU, MAN1A1, LMAN1 [hu.MAP3]
2. LMAN1, MACO1, ST7, LRP12 [hu.MAP2]
3. LMAN1, ITPR2, MACO1, ST7, LRP12 [hu.MAP2]